Organism: Mucilaginibacter pedocola. Proteins placed by automatic annotation (unreviewed entries).

Sub-pathway: glycine from L-threonine
Step 2 of 2: glycine C-acetyltransferase (EC 2.3.1.29). Genes: kbl (BC343_24320, A0A1S9PID8)
  glycine + acetyl-CoA = (2S)-2-amino-3-oxobutanoate + CoA [RHEA:20736]

Pathway: L-threonine degradation via oxydo-reductase pathway (amino-acid degradation) in Mucilaginibacter pedocola.
